A KEGG organism pathway
Organism: Poeciliopsis prolifica (blackstripe livebearer) (Eukaryotes > Animals > Fishes > other Teleostei)
The steps and any description are KEGG's general ones. This genome's genes are matched to them by orthology.

Reactions:
  L-Cysteine => 3-Sulfino-L-alanine. L-Cysteine + Oxygen <=> 3-Sulfino-L-alanine (R00893, EC 1.13.11.20). Catalysed by cysteine dioxygenase: cdo1 (129365815).
  L-Cysteate => Taurine. L-Cysteate <=> Taurine + CO2 (R01682, EC 4.1.1.15, 4.1.1.29). Catalysed by glutamate decarboxylase: 129361261, 129362208, gad2 (129352083); sulfinoalanine decarboxylase / aspartate 1-decarboxylase: csad (129372247), 129367652, 129367677.
  Taurine => 5-L-Glutamyl-taurine. (5-L-Glutamyl)-peptide + Taurine <=> Peptide + 5-L-Glutamyl-taurine (R01687, EC 2.3.2.2). Catalysed by gamma-glutamyltranspeptidase / glutathione hydrolase: 129370425; gamma-glutamyltranspeptidase / glutathione hydrolase / leukotriene-C4 hydrolase: ggt1b (129366371), ggt5b (129366372), 129373062, ggt1a (129373096), ggt5a (129373146).
  Taurine => Taurocholate. Choloyl-CoA + Taurine <=> CoA + Taurocholate (R03720, EC 2.3.1.65). Catalysed by bile acid-CoA:amino acid N-acyltransferase: 129353154.
  3-Sulfino-L-alanine => Hypotaurine. 3-Sulfino-L-alanine <=> Hypotaurine + CO2 (R02466, EC 4.1.1.15, 4.1.1.29). Catalysed by glutamate decarboxylase: 129361261, 129362208, gad2; sulfinoalanine decarboxylase / aspartate 1-decarboxylase: csad, 129367652, 129367677.
  Hypotaurine => Taurine. Hypotaurine + NADPH + H+ + Oxygen <=> Taurine + NADP+ + H2O (R12959, EC 1.8.1.-). Catalysed by dimethylaniline monooxygenase (N-oxide forming) / hypotaurine monooxygenase: 129369147, 129369169.
  Cysteamine => Hypotaurine. Cysteamine + Oxygen <=> Hypotaurine (R02467, EC 1.13.11.19). Catalysed by cysteamine dioxygenase: 129355175, adoa (129352225), 129354244.

Compounds on the reference map, across all species:
Pyruvate; Acetyl-CoA; L-Glutamate; 2-Oxoglutarate; Acetate; L-Alanine; Acetaldehyde; Sulfite; L-Cysteine; Acetyl phosphate; Taurine; L-Cysteate; Hypotaurine; Sulfoacetaldehyde; 3-Sulfino-L-alanine; Cysteamine; Taurocyamine; N-Phosphotaurocyamine; Taurocholate; 2-Hydroxyethanesulfonate; 5-L-Glutamyl-taurine; Aminoacetaldehyde; Sulfoacetate; Sulfoacetyl-CoA

Name of this pathway: Taurine and hypotaurine metabolism - Poeciliopsis prolifica (blackstripe livebearer)
KEGG pathway pprl00430
Class: Metabolism > Metabolism of other amino acids

Related pathways:
  Cysteine and methionine metabolism; Glutathione metabolism; Pyruvate metabolism; Sulfur metabolism
